Organism: Rattus norvegicus (translated from human by orthology)
Modification: phosphorylation
Evidence: text mining, prediction, high-throughput screens or automatic expansion of pathway diagrams; not curated as such by hand; the effect may be indirect

Proteins and sites reported downstream:
Ptk2: Tyr861 [REACH; PMID 22807579]

Upstream protein: Epha4